Alanine, aspartate and glutamate metabolism - Candidatus Ecksteinia adelgidicola
KEGG pathway eag00250
Organism: Candidatus Ecksteinia adelgidicola (Prokaryotes > Bacteria > other Gammaproteobacteria > unclassified Gammaproteobacteria)
Genes are placed on KEGG's reference pathway by orthology. The organism may not use every step.
Only part of this genome's gene assignments is listed here.
Class: Metabolism > Amino acid metabolism

Reactions:
L-Glutamine => D-Glucosamine 6-phosphate. L-Glutamine + D-Fructose 6-phosphate <=> L-Glutamate + D-Glucosamine 6-phosphate (R00768, EC 2.6.1.16). Catalysed by glutamine---fructose-6-phosphate transaminase (isomerizing): glmS (F7X37_00471).
L-Aspartate => N6-(1,2-Dicarboxyethyl)-AMP. GTP + IMP + L-Aspartate <=> GDP + Orthophosphate + N6-(1,2-Dicarboxyethyl)-AMP (R01135, EC 6.3.4.4). Catalysed by adenylosuccinate synthase: purA (F7X37_00046).
N6-(1,2-Dicarboxyethyl)-AMP => Fumarate. N6-(1,2-Dicarboxyethyl)-AMP <=> Fumarate + AMP (R01083, EC 4.3.2.2). Catalysed by adenylosuccinate lyase: purB (F7X37_00153).
